Primary immunodeficiency - Panthera pardus (leopard)
KEGG pathway ppad05340
Organism: Panthera pardus (leopard) (Eukaryotes > Animals > Mammals > Carnivora)
Genes are placed on KEGG's reference pathway by orthology. The organism may not use every step.
Class: Human Diseases > Immune disease

Genes
- ADA (109272401): adenosine deaminase isoform X1 [K01488; EC 3.5.4.4]
- CD40 (109272341): tumor necrosis factor receptor superfamily member 5 [K03160]
- CD40LG (109250461): tumor necrosis factor ligand superfamily member 5 [K03161]
- UNG (109277482): uracil-DNA glycosylase [K03648; EC 3.2.2.27]
- IL2RG (109254610): cytokine receptor common subunit gamma [K05070]
- IL7R (109267711): interleukin-7 receptor subunit alpha [K05072]
- TNFRSF13B (109245753): tumor necrosis factor receptor superfamily member 13B [K05150]
- TNFRSF13C (109265647): tumor necrosis factor receptor superfamily member 13C [K05151]
- TAP1 (109271409): ATP-binding cassette, subfamily B (MDR/TAP), member 2 [K05653; EC 7.4.2.14]
- TAP2 (109271411): ATP-binding cassette, subfamily B (MDR/TAP), member 3 [K05654; EC 7.4.2.14]
- LCK (109255318): tyrosine-protein kinase Lck isoform X1 [K05856; EC 2.7.10.2]
- CD3D (109278564): T-cell surface glycoprotein CD3 delta chain isoform X1 [K06450]
- CD3E (109278561): T-cell surface glycoprotein CD3 epsilon chain [K06451]
- CD4 (109276110): T-cell surface glycoprotein CD4 [K06454]
- 109276152: T-cell surface glycoprotein CD4 [K06454]
- 109252944: T-cell surface glycoprotein CD8 alpha chain [K06458]
- CD8A (109264203): T-cell surface glycoprotein CD8 alpha chain [K06458]
- CD8B (109264221): T-cell surface glycoprotein CD8 beta chain [K06459]
- CD19 (109256538): B-lymphocyte antigen CD19 isoform X1 [K06465]
- PTPRC (109255828): receptor-type tyrosine-protein phosphatase C isoform X1 [K06478; EC 3.1.3.48]
- CD79A (109258037): CD79A antigen [K06506]
- ICOS (109265191): inducible T-cell co-stimulator [K06713]
- IKBKG (109261148): NF-kappa-B essential modulator [K07210]
- 109261721: NF-kappa-B essential modulator-like [K07210]
- 109273394: tyrosine-protein kinase ZAP-70 isoform X1 [K07360; EC 2.7.10.2]
- BTK (109258849): tyrosine-protein kinase BTK isoform X1 [K07370; EC 2.7.10.2]
- BLNK (109264704): B-cell linker protein [K07371]
- CIITA (109278316): MHC class II transactivator isoform X1 [K08060; EC 2.7.11.1]
- RFX5 (109257004): regulatory factor X 5 [K08061]
- RFXANK (109247657): regulatory factor X-associated ankyrin-containing protein [K08062]
- RFXAP (109265816): regulatory factor X-associated protein [K08063]
- AIRE (109256903): autoimmune regulator [K10603]
- RAG1 (109279194): V(D)J recombination-activating protein 1 [K10628; EC 2.3.2.27]
- DCLRE1C (109273696): DNA cross-link repair 1C protein [K10887; EC 3.1.-.-]
- RAG2 (109279195): V(D)J recombination-activating protein 2 [K10988]
- AICDA (109276061): activation-induced cytidine deaminase [K10989; EC 3.5.4.38]
- JAK3 (109247962): LOW QUALITY PROTEIN: tyrosine-protein kinase JAK3 [K11218; EC 2.7.10.2]
- ORAI1 (109277687): calcium release-activated calcium channel protein 1 [K16056]
